Polypeptide chain elongation in Bifidobacterium subtile

Class: Protein biosynthesis. Proteins placed by automatic annotation (unreviewed entries).

Other members. Genes: efp (BISU_1496, A0A087EB17)
